One subsystem of Path2Models BMID000000141759, a genome-scale metabolic model of Dictyostelium discoideum AX4: 19 reactions and 21 genes.
The model assigns no subsystems; reactions are grouped by the KEGG pathway of their KEGG reaction, so a group may be only a fragment of its pathway. Arrows are two-way because the pipeline did not curate directions.

- D-fructofuranose 1,6-bisphosphate(4-) ⇌ D-glyceraldehyde 3-phosphate + glycerone phosphate in the intracellular. D-fructose-1,6-bisphosphate D-glyceraldehyde-3-phosphate-lyase (glycerone-phosphate-forming) (EC 4.1.2.13), encoded by fba [DDB_G0274375]. KEGG R01068, R01070.
- sedoheptulose 7-phosphate(2-) + D-glyceraldehyde 3-phosphate ⇌ D-xylulose 5-phosphate(2-) + D-ribose 5-phosphate in the intracellular. Sedoheptulose-7-phosphate:D-glyceraldehyde-3-phosphate glycolaldehyde transferase (EC 2.2.1.1), encoded by tkt-1 [DDB_G0272618] or tkt-2 [DDB_G0274019]. KEGG R01641.
- H(+) + AMP + 5-phosphoribosyl diphosphate ⇌ ATP + D-ribose 5-phosphate in the intracellular. ATP:D-ribose-5-phosphate diphosphotransferase (EC 2.7.6.1), encoded by prsB [DDB_G0272246] or prsC [DDB_G0283627] or prsA [DDB_G0284669]. KEGG R01049.
- D-ribulose 5-phosphate(2-) ⇌ D-ribose 5-phosphate in the intracellular. D-ribose-5-phosphate aldose-ketose-isomerase (EC 5.3.1.20, 5.3.1.6), encoded by rpiA [DDB_G0276711]. KEGG R01056.
- alpha-D-ribose 1-phosphate(2-) ⇌ D-ribose 5-phosphate in the intracellular. D-Ribose 1,5-phosphomutase (EC 5.4.2.2, 5.4.2.7), encoded by pgmB [DDB_G0280897] or pgmA [DDB_G0288483]. KEGG R01057.
- D-xylulose 5-phosphate(2-) ⇌ D-ribulose 5-phosphate(2-) in the intracellular. D-Ribulose-5-phosphate 3-epimerase (EC 5.1.3.1), encoded by rpe [DDB_G0278275]. KEGG R01529.
- CO(2) + D-ribulose 5-phosphate(2-) + NADPH ⇌ 6-phosphonatooxy-D-gluconate + NADP(+) in the intracellular. 6-phospho-D-gluconate:NADP+ 2-oxidoreductase (decarboxylating) (EC 1.1.1.-, 1.1.1.44), encoded by gnd [DDB_G0277885]. KEGG R01528.
- H2O + 6-O-phosphono-D-glucono-1,5-lactone ⇌ H(+) + 6-phosphonatooxy-D-gluconate in the intracellular. 6-Phospho-D-glucono-1,5-lactone lactonohydrolase (EC 3.1.1.31), encoded by pgl [DDB_G0292898]. KEGG R02035.
- H(+) + 6-phosphonatooxy-D-gluconate + ADP ⇌ ATP + D-gluconate in the intracellular. ATP:D-Gluconate 6-phosphotransferase (EC 2.7.1.12), encoded by DDB_G0284557. KEGG R01737.
- H(+) + 2-dehydro-D-gluconate + NADPH ⇌ D-gluconate + NADP(+) in the intracellular. D-gluconate:NADP+ 2-oxidoreductase (EC 1.1.1.215), encoded by tkrA [DDB_G0292104]. KEGG R01739.
- H(+) + D-gluconate + FAD ⇌ H(+) + FADH2 + 2-dehydro-D-gluconate in the intracellular. D-Gluconate:(acceptor) 2-oxidoreductase (EC 1.1.99.3), encoded by tkrA [DDB_G0292104]. KEGG R01741.
- H(+) + 6-O-phosphono-D-glucono-1,5-lactone + NADPH ⇌ NADP(+) + beta-D-glucose 6-phosphate(2-) in the intracellular. D-glucose-6-phosphate:NADP+ 1-oxidoreductase (EC 1.1.1.49), encoded by g6pd-1 [DDB_G0273131] or g6pd-2 [DDB_G0273639]. KEGG R00835, R02736.
- alpha-D-glucose 6-phosphate(2-) ⇌ beta-D-glucose 6-phosphate(2-) in the intracellular. alpha-D-Glucose 6-phosphate ketol-isomerase (EC 5.1.3.15, 5.3.1.9), encoded by gpi [DDB_G0283673] or DDB_G0277669. KEGG R02739.
- D-xylulose 5-phosphate(2-) + D-erythrose 4-phosphate(2-) ⇌ D-glyceraldehyde 3-phosphate + beta-D-fructofuranose 6-phosphate(2-) in the intracellular. D-Fructose 6-phosphate:D-glyceraldehyde-3-phosphate glycolaldehyde transferase (EC 2.2.1.1), encoded by tkt-1 [DDB_G0272618] or tkt-2 [DDB_G0274019]. KEGG R01067, R01830.
- D-erythrose 4-phosphate(2-) + beta-D-fructofuranose 6-phosphate(2-) ⇌ sedoheptulose 7-phosphate(2-) + D-glyceraldehyde 3-phosphate in the intracellular. sedoheptulose-7-phosphate:D-glyceraldehyde-3-phosphate glyceronetransferase (EC 2.2.1.2), encoded by tal [DDB_G0280909]. KEGG R01827, R08575.
- H(+) + D-fructofuranose 1,6-bisphosphate(4-) + ADP ⇌ ATP + beta-D-fructofuranose 6-phosphate(2-) in the intracellular. ATP:D-fructose-6-phosphate 1-phosphotransferase (EC 2.7.1.11), encoded by pfkA [DDB_G0274111] or fbp [DDB_G0270836]. KEGG R00756, R04779.
- H2O + D-fructofuranose 1,6-bisphosphate(4-) ⇌ beta-D-fructofuranose 6-phosphate(2-) + phosphate in the intracellular. D-Fructose-1,6-bisphosphate 1-phosphohydrolase (EC 3.1.3.11), encoded by fbp [DDB_G0270836] or pfkA [DDB_G0274111]. KEGG R00762, R04780.
- beta-D-fructofuranose 6-phosphate(2-) ⇌ alpha-D-glucose 6-phosphate(2-) in the intracellular. alpha-D-Glucose 6-phosphate ketol-isomerase (EC 5.3.1.9), encoded by gpi [DDB_G0283673]. KEGG R02740.
- H(+) + AMP + D-fructofuranose 1,6-bisphosphate(4-) ⇌ ADP + beta-D-fructofuranose 6-phosphate(2-) in the intracellular. ADP:D-fructose-6-phosphate 1-phosphotransferase (EC 2.7.1.146), encoded by fbp [DDB_G0270836] or pfkA [DDB_G0274111]. KEGG R05805, R09084.

Genes: fba, pfkA, fbp, gpi, DDB_G0277669, prsB, prsC, prsA, tkt-1, tkt-2, rpiA, rpe, gnd, pgl, g6pd-1, g6pd-2, DDB_G0284557, tal, pgmB, pgmA, tkrA

Subsystem: Pentose phosphate pathway